A KEGG organism pathway
Organism: Mastomys coucha (southern multimammate mouse) (Eukaryotes > Animals > Mammals > Rodents)
The steps and any description are KEGG's general ones. This genome's genes are matched to them by orthology.

Interactions and regulation (reference wiring, genes placed by orthology):
- Key: -> activation, -| inhibition, => induced expression, =| repressed expression, --- binding, -+- dissociation, ..> indirect effect, -/- lost interaction, ... state change.
- Lama1/Lama2 --- Dag1
- Dag1 --- Dag1
- Dag1 --- Dmd (missing interaction)
- Dag1 --- the complex of Sgcd + Sgcg/Sgcz + Sgcb + Sgca/Sgce
- Dmd --- Actb/Actg1/116099290 [ACTB_G1] (missing interaction)
- 116074277 [MHC2] group (116074277 [MHC2], 116074434 [MHC2], 116074843 [MHC2], 116074939 [MHC2], 116074952 [MHC2], 116074953 [MHC2], 116074954 [MHC2], 116075117 [MHC2], 116075136 [MHC2], 116075170 [MHC2]) -> 116084142 [TRAV]/116084801 [TRAV]
- Cd55 -> Fyn; Abl1/Abl2 (indirect effect)
- Fyn -> Cav1 (phosphorylation)
- Abl1/Abl2 -> Rac1/Rac2/Rac3
- Sspn --- the complex of Sgcd + Sgcg/Sgcz + Sgcb + Sgca/Sgce
- Cav3 --- Nos1
- Nos1 --- the complex of Snta1/Sntb2/Sntb1 + Dtna + Dmd
- Cd40lg -> Cd40
- 116074338 [MHC1] group (116074338 [MHC1], 116074448 [MHC1], 116074449 [MHC1], 116074450 [MHC1], 116074451 [MHC1], 116074620 [MHC1], 116074623 [MHC1], 116074625 [MHC1], 116074627 [MHC1], 116074637 [MHC1], 116074638 [MHC1], 116074642 [MHC1], 116074645 [MHC1], 116074664 [MHC1], 116075017 [MHC1], 116075078 [MHC1], 116075380 [MHC1], 116075381 [MHC1]) -> 116084142 [TRAV]/116084801 [TRAV]
- Cd80/Cd86 -> Cd28
- Icam1 -> Itgal/Itgb2/116086631 [ITGB2]
- Casp8 -> Bid
- Bid -> 116090342 [CYC]/116098897 [CYC] (indirect effect)
- 116090342 [CYC]/116098897 [CYC] -> Casp9
- Casp9 -> Casp3

Genes:
- Casp3 (116069240): caspase-3 [K02187; EC 3.4.22.56]
- Cd40 (116091386): tumor necrosis factor receptor superfamily member 5 isoform X1 [K03160]
- Cd40lg (116092757): CD40 ligand [K03161]
- Eif4g1 (116085731): eukaryotic translation initiation factor 4 gamma 1 isoform X1 [K03260]
- Eif4g3 (116096889): eukaryotic translation initiation factor 4 gamma 3 isoform X1 [K03260]
- Eif4g2 (116102801): eukaryotic translation initiation factor 4 gamma 2 isoform X1 [K03260]
- Cd55 (116098650): complement decay-accelerating factor isoform X1 [K04006]
- Rac1 (116068714): ras-related C3 botulinum toxin substrate 1 [K04392]
- Casp8 (116088467): caspase-8 [K04398; EC 3.4.22.61]
- Casp9 (116096967): caspase-9 [K04399; EC 3.4.22.62]
- Ccnd1 (116103285): G1/S-specific cyclin-D1 isoform X1 [K04503]
- Bid (116099518): BH3-interacting domain death agonist isoform X1 [K04726]
- Cd80 (116085901): T-lymphocyte activation antigen CD80 [K05412]
- Cd86 (116085876): T-lymphocyte activation antigen CD86 isoform X1 [K05413]
- Lama1 (116088869): laminin subunit alpha-1 [K05637]
- Lama2 (116097932): laminin subunit alpha-2 [K05637]
- Actb (116068700): actin, cytoplasmic 1 [K05692]
- Actg1 (116078777): actin, cytoplasmic 2 [K05692]
- 116099290: actin-85C-like [K05692]
- Fyn (116074574): tyrosine-protein kinase Fyn [K05703; EC 2.7.10.2]
- Itgal (116103005): integrin alpha-L isoform X1 [K05718]
- Dag1 (116072012): dystroglycan 1 [K06265]
- Cav1 (116098599): caveolin-1 isoform X1 [K06278]
- Itgb2 (116074875): integrin beta-2 [K06464]
- 116086631: integrin beta-2-like protein [K06464]
- Cd28 (116088494): T-cell-specific surface glycoprotein CD28 [K06470]
- Icam1 (116073076): intercellular adhesion molecule 1 [K06490]
- Abl1 (116089976): tyrosine-protein kinase ABL1 isoform X1 [K06619; EC 2.7.10.2]
- 116074338: H-2 class I histocompatibility antigen, L-D alpha chain-like isoform X1 [K06751]
- 116074448: H-2 class I histocompatibility antigen, alpha chain-like [K06751]
- 116074449: HLA class I histocompatibility antigen, A-32 alpha chain-like [K06751]
- 116074450: HLA class I histocompatibility antigen, A-11 alpha chain-like [K06751]
- 116074451: popy Class I histocompatibility antigen, A-1 alpha chain-like [K06751]
- 116074620: H-2 class I histocompatibility antigen, alpha chain-like isoform X1 [K06751]
- 116074623: H-2 class I histocompatibility antigen, Q10 alpha chain-like isoform X1 [K06751]
- 116074625: H-2 class I histocompatibility antigen, K-D alpha chain-like isoform X1 [K06751]
- 116074627: H-2 class I histocompatibility antigen, D-37 alpha chain-like isoform X1 [K06751]
- 116074637: HLA class I histocompatibility antigen, A-11 alpha chain-like [K06751]
- 116074638: HLA class I histocompatibility antigen, A-11 alpha chain-like [K06751]
- 116074642: DLA class I histocompatibility antigen, A9/A9 alpha chain-like isoform X1 [K06751]
- 116074645: H-2 class I histocompatibility antigen, Q9 alpha chain-like [K06751]
- 116074664: HLA class I histocompatibility antigen, alpha chain G-like [K06751]
- 116075017: saoe class I histocompatibility antigen, A alpha chain-like [K06751]
- 116075078: LOW QUALITY PROTEIN: BOLA class I histocompatibility antigen, alpha chain BL3-7-like [K06751]
- 116075380: class I histocompatibility antigen, Gogo-B*0101 alpha chain-like [K06751]
- 116075381: H-2 class I histocompatibility antigen, alpha chain-like [K06751]
- 116074277: class II histocompatibility antigen, M alpha chain isoform X1 [K06752]
- 116074434: rano class II histocompatibility antigen, D-1 beta chain-like [K06752]
- 116074843: H-2 class II histocompatibility antigen, I-E beta chain [K06752]
- 116074939: H-2 class II histocompatibility antigen, A-D beta chain [K06752]
- 116074952: HLA class II histocompatibility antigen, DP beta 1 chain-like isoform X1 [K06752]
- 116074953: RLA class II histocompatibility antigen, DP alpha-1 chain isoform X1 [K06752]
- 116074954: HLA class II histocompatibility antigen, DO alpha chain [K06752]
- 116075117: H-2 class II histocompatibility antigen, I-E alpha chain [K06752]
- 116075136: H-2 class II histocompatibility antigen, E-K alpha chain [K06752]
- 116075170: HLA class II histocompatibility antigen, DO beta chain [K06752]
- Cxadr (116086073): coxsackievirus and adenovirus receptor isoform X1 [K06788]
- Prf1 (116074683): perforin-1 [K07818]
- Rac2 (116075508): ras-related C3 botulinum toxin substrate 2 isoform X1 [K07860]
- Rac3 (116077969): ras-related C3 botulinum toxin substrate 3 isoform X1 [K07861]
- 116090342: cytochrome c [K08738]
- 116098897: cytochrome c [K08738]
- Abl2 (116101837): tyrosine-protein kinase ABL2 isoform X1 [K08887; EC 2.7.10.2]
- Dmd (116086386): dystrophin [K10366]
- 116084142: T cell receptor alpha chain V region [K10784]
- 116084801: T cell receptor alpha chain V region [K10784]
- Sgcd (116078610): delta-sarcoglycan [K12563]
- Sgcg (116084990): gamma-sarcoglycan [K12564]
- Sgca (116078727): alpha-sarcoglycan [K12565]
- Sgcb (116071235): beta-sarcoglycan [K12566]
- Cav3 (116098287): caveolin-3 [K12959]
- Nos1 (116068288): nitric oxide synthase, brain isoform X1 [K13240; EC 1.14.13.39]
- 116084148: LOW QUALITY PROTEIN: myosin-6-like [K17751]
- 116084149: myosin-7 [K17751]
- Sspn (116099797): sarcospan [K22194]
- Snta1 (116091210): alpha-syntrophin [K24063]
- Sntb2 (116067879): beta-syntrophin [K24064]
- Sntb1 (116082577): beta-syntrophin [K24064]
- Dtna (116086909): dystrobrevin alpha [K26998]
- Sgce (116098547): epsilon-sarcoglycan [K27061]
- Sgcz (116069167): zeta-sarcoglycan [K27062]

This pathway is Viral myocarditis - Mastomys coucha (southern multimammate mouse).
KEGG pathway mcoc05416
Class: Human Diseases > Cardiovascular disease

Myocarditis is a cardiac disease associated with inflammation and injury of the myocardium. It results from various etiologies, both noninfectious and infectious, but coxsackievirus B3 (CVB3) is still considered the dominant etiological agent. Myocarditis may be caused by direct cytopathic effects of virus, a pathologic immune response to persistent virus, or autoimmunity triggered by the viral infection. The virus enters the myocyte through internalization of the coxsackie-adenoviral receptor (CAR) and its coreceptor, decay-accelerating factor (DAF). Viral proteases cleave various proteins in the host cell. One example is viral protease 2A, which cleaves eukaryote initiation factor 4G (eIF4G) and the dystrophin protein, resulting in a complete shutdown of cap-dependent RNA translation and cytoskeletal destruction in infected cardiomyocytes, respectively. CVB3 also cleaves the member of the Bcl-2 family Bid, leading to apoptosis. CVB3 infection also induces the cleavage of cyclin D protein through a proteasome-dependent pathway, leading to the host cell-growth arrest. Viral infection and necrosis of myocytes may lead to the release of intracellular antigens, resulting in activation of self-reactive T cells. CVB infection is a significant cause of dilated cardiomyopathy (DCM) as well as myocarditis. Epidemiologically, myocarditis underlies a significant portion of patients with DCM.
